Regulon: Thhalv10018297m.g targets
Species: Eutrema salsugineum
Database: PlantRegMap
Method: promoter motif matches that lie in conserved elements or pass the FunTFBS conservation filter

Targets with a functional binding site (FunTFBS) (22):
Thhalv10001002m.g, Thhalv10001826m.g, Thhalv10002538m.g, Thhalv10002936m.g, Thhalv10003646m.g, Thhalv10004282m.g, Thhalv10009455m.g, Thhalv10013336m.g, Thhalv10013877m.g, Thhalv10013890m.g, Thhalv10014709m.g, Thhalv10015327m.g, Thhalv10019042m.g, Thhalv10019344m.g, Thhalv10019666m.g, Thhalv10019938m.g, Thhalv10020080m.g, Thhalv10020563m.g, Thhalv10020807m.g, Thhalv10024206m.g, Thhalv10025336m.g, Thhalv10028182m.g

Targets with a motif in a conserved element (47):
Thhalv10025186m.g, Thhalv10024618m.g, Thhalv10003551m.g, Thhalv10025025m.g, Thhalv10029066m.g, Thhalv10007442m.g, Thhalv10024345m.g, Thhalv10020457m.g, Thhalv10005162m.g, Thhalv10020579m.g, Thhalv10025795m.g, Thhalv10010294m.g, Thhalv10011796m.g, Thhalv10015073m.g, Thhalv10002481m.g, Thhalv10006049m.g, Thhalv10027320m.g, Thhalv10010957m.g, Thhalv10001281m.g, Thhalv10017208m.g, Thhalv10016668m.g, Thhalv10006450m.g, Thhalv10027059m.g, Thhalv10011496m.g, Thhalv10018264m.g,
Thhalv10021091m.g, Thhalv10018737m.g, Thhalv10007021m.g, Thhalv10013004m.g, Thhalv10015328m.g, Thhalv10025465m.g, Thhalv10021645m.g, Thhalv10028599m.g, Thhalv10007643m.g, Thhalv10024573m.g, Thhalv10011439m.g, Thhalv10016518m.g, Thhalv10018459m.g, Thhalv10014543m.g, Thhalv10002647m.g, Thhalv10025884m.g, Thhalv10002592m.g, Thhalv10017466m.g, Thhalv10009472m.g, Thhalv10022971m.g, Thhalv10014297m.g, Thhalv10027245m.g
